Cobalamine/B12 biosynthesis in Thermanaerosceptrum fracticalcis DRI-13

Genome GCF_000746025.2 (Clostridia); 20 of 24 orthologous groups present.

- CysG, Uroporphyrinogen-III C-methyltransferase (COG0007; EC 2.1.1.107): BR63_RS05935 (WP_034423600.1, 504 aa)
  uroporphyrinogen III + 2 S-adenosyl-L-methionine = precorrin-2 + 2 S-adenosyl-L-homocysteine + H(+)
- CobF, Precorrin-2 methylase (COG2243; EC 2.1.1.130): BR63_RS04760 (WP_051965373.1, 237 aa)
  precorrin-2 + S-adenosyl-L-methionine = precorrin-3A + S-adenosyl-L-homocysteine + H(+)
- CobJ, Precorrin-3B methylase (COG1010; EC 2.1.1.131): BR63_RS04745 (WP_243270067.1, 257 aa)
  precorrin-3B + S-adenosyl-L-methionine = precorrin-4 + S-adenosyl-L-homocysteine + 3 H(+)
- CobM, Precorrin-4 methylase (COG2875; EC 2.1.1.133;EC 2.1.1.271): BR63_RS04755 (WP_034419844.1, 251 aa)
  precorrin-4 + S-adenosyl-L-methionine = precorrin-5 + S-adenosyl-L-homocysteine; Co-precorrin-4 + S-adenosyl-L-methionine = Co-precorrin-5A + S-adenosyl-L-homocysteine + H(+)
- CobK, Precorrin-6x reductase (COG2099; EC 1.3.1.54): BR63_RS04740 (WP_034419845.1, 251 aa)
  precorrin-6B + NADP(+) = precorrin-6A + NADPH + 2 H(+)
- CobL, Precorrin-6B methylase 1 (COG2241; EC 2.1.1.132): BR63_RS04770 (WP_051965372.1, 205 aa)
  precorrin-6B + 2 S-adenosyl-L-methionine = precorrin-8X + 2 S-adenosyl-L-homocysteine + CO2 + 3 H(+)
- CobL, Precorrin-6B methylase 2 (COG2242; EC 2.1.1.132): BR63_RS04765 (WP_034419840.1, 196 aa)
  precorrin-6B + 2 S-adenosyl-L-methionine = precorrin-8X + 2 S-adenosyl-L-homocysteine + CO2 + 3 H(+)
- CobH, Precorrin-8X methylmutase CbiC/CobH (COG2082; EC 5.4.99.61): BR63_RS04730 (WP_034419849.1, 207 aa)
  precorrin-8X + 3 H(+) = hydrogenobyrinate
- CobB, Cobyrinic acid a,c-diamide synthase (COG1797; EC 6.3.5.9;EC6.3.5.11): BR63_RS04715 (WP_034419855.1, 467 aa), BR63_RS06730 (WP_034424407.1, 465 aa)
  hydrogenobyrinate + 2 L-glutamine + 2 ATP + 2 H2O = hydrogenobyrinate a,c-diamide + 2 L-glutamate + 2 ADP + 2 phosphate + 2 H(+); cob(II)yrinate + 2 L-glutamine + 2 ATP + 2 H2O = cob(II)yrinate a,c diamide + 2 L-glutamate + 2 ADP + 2 phosphate + 2 H(+)
- CobN, Cobalamin biosynthesis protein CobN, Mg-chelatase (COG1429; EC 6.6.1.2): BR63_RS10415 (WP_034420039.1, 1243 aa)
  hydrogenobyrinate a,c-diamide + Co(2+) + ATP + H2O = cob(II)yrinate a,c diamide + ADP + phosphate + 5 H(+)
- BtuR, ATP:corrinoid adenosyltransferase (COG2109; EC 2.5.1.17): BR63_RS04210 (WP_034421400.1, 150 aa), BR63_RS04710 (WP_034419856.1, 190 aa), BR63_RS08325 (WP_034421986.1, 195 aa)
  (1) 2 cob(II)alamin + reduced [electron-transfer flavoprotein] + 2 ATP = 2 adenosylcob(III)alamin + 2 triphosphate + oxidized [electron-transfer flavoprotein] + 3 H(+). (2) 2 cob(II)yrinate a,c diamide + reduced [electron-transfer flavoprotein] + 2 ATP = 2 adenosylcob(III)yrinate a,c-diamide + 2 triphosphate + oxidized [electron-transfer flavoprotein] + 3 H(+)
- PduO, Cob(II)alamin adenosyltransferase (COG2096; EC 2.5.1.17): BR63_RS18165 (WP_207724734.1, 328 aa)
  (1) 2 cob(II)alamin + reduced [electron-transfer flavoprotein] + 2 ATP = 2 adenosylcob(III)alamin + 2 triphosphate + oxidized [electron-transfer flavoprotein] + 3 H(+). (2) 2 cob(II)yrinate a,c diamide + reduced [electron-transfer flavoprotein] + 2 ATP = 2 adenosylcob(III)yrinate a,c-diamide + 2 triphosphate + oxidized [electron-transfer flavoprotein] + 3 H(+)
- CobQ, Cobyric acid synthase (COG1492; EC 6.3.5.10): BR63_RS04725 (WP_034419851.1, 505 aa)
  adenosylcob(III)yrinate a,c-diamide + 4 L-glutamine + 4 ATP + 4 H2O = adenosylcob(III)yrate + 4 L-glutamate + 4 ADP + 4 phosphate + 4 H(+)
- CbiB, Cobalamin biosynthesis protein CobD/CbiB (COG1270; EC 6.3.1.10): BR63_RS04720 (WP_034419853.1, 317 aa)
  (1) (R)-1-aminopropan-2-yl phosphate + adenosylcob(III)yrate + ATP = adenosylcob(III)inamide phosphate + ADP + phosphate + H(+). (2) (R)-1-aminopropan-2-ol + adenosylcob(III)yrate + ATP = adenosylcob(III)inamide + ADP + phosphate + H(+)
- CobU, Adenosyl cobinamide kinase/adenosyl cobinamide phosphate guanylyltransferase (COG2087; EC 2.7.7.62;EC 2.7.1.156): BR63_RS04780 (WP_034419837.1, 193 aa)
  adenosylcob(III)inamide phosphate + GTP + H(+) = adenosylcob(III)inamide-GDP + diphosphate; (1) adenosylcob(III)inamide + GTP = adenosylcob(III)inamide phosphate + GDP + H(+). (2) adenosylcob(III)inamide + ATP = adenosylcob(III)inamide phosphate + ADP + H(+)
- CobS, Cobalamin synthase CobS (adenosylcobinamide-GDP ribazoletransferase) (COG0368; EC 2.7.8.26): BR63_RS04705 (WP_034419858.1, 247 aa)
  (1) alpha-ribazole + adenosylcob(III)inamide-GDP = adenosylcob(III)alamin + GMP + H(+). (2) alpha-ribazole 5'-phosphate + adenosylcob(III)inamide-GDP = adenosylcob(III)alamin 5'-phosphate + GMP + H(+)
- SirB, Sirohydrochlorin ferrochelatase (COG2138; EC 4.99.1.3): BR63_RS04735 (WP_034419847.1, 121 aa)
  (1) Co-sirohydrochlorin + 2 H(+) = sirohydrochlorin + Co(2+). (2) Co-precorrin-2 + 3 H(+) = precorrin-2 + Co(2+)
- CbiG, Cobalt-precorrin 5A hydrolase (COG2073; EC 3.7.1.12): BR63_RS04750 (WP_051965374.1, 368 aa)
  Co-precorrin-5A + H2O = Co-precorrin-5B + acetaldehyde + H(+)
- CbiD, Cobalt-precorrin-5B methyltransferase (COG1903; EC 2.1.1.195): BR63_RS04775 (WP_034419839.1, 365 aa)
  Co-precorrin-5B + S-adenosyl-L-methionine = Co-precorrin-6A + S-adenosyl-L-homocysteine
- CobT, NaMN:DMB phosphoribosyltransferase (COG2038; EC 2.4.2.21): BR63_RS15425 (WP_243270003.1, 346 aa)
  5,6-dimethylbenzimidazole + nicotinate beta-D-ribonucleotide = alpha-ribazole 5'-phosphate + nicotinate + H(+)
Not found in this genome: CobT2 (COG4547), CobY (COG2266), CbiK (COG4822), CbiZ (COG1865)
